Cysteine and methionine metabolism in Gardnerella greenwoodii 00703Dmash
Subsystem of 698960.3 (emmamglass/bacterialvaginosis_interactions), a genome-scale metabolic model of Gardnerella greenwoodii 00703Dmash. It holds 17 reactions and 15 genes.
The model file names no subsystems; reactions are grouped by the subsystem or pathway that their identifiers have in BiGG, VMH, KEGG or MetaCyc, so a group may be only a fragment of its pathway.
The model names genes by KEGG entries, such as gva:HMPREF0424_0663. These are probably homologs, not this organism's own genes.

reaction | equation | compartment | EC | gene rule | PMID
rxn02228_c: 3-Mercaptolactate:NAD+ oxidoreductase | 3-Mercaptolactate + NAD ⇌ Mercaptopyruvate + NADH + H+ | cytosol | 1.1.1.27 | gva:HMPREF0424_0663 | -
rxn34671_c: CGT | L-Glutamate + Mercaptopyruvate ⇌ 2-Oxoglutarate + L-Cysteine | cytosol | 2.6.1.1, 2.6.1.3 | gva:HMPREF0424_1220 | -
rxn33740_c: L-Cysteate:2-oxoglutarate aminotransferase | L-Cysteate + 2-Oxoglutarate ⇌ L-Glutamate + 3-Sulfopyruvate | cytosol | 2.6.1.1 | gva:HMPREF0424_1220 | -
rxn33295_c: 3-Sulfino-L-Alanine:2-Oxoglutarate Aminotransferase | 3-Sulfinoalanine + 2-Oxoglutarate ⇌ 3-Sulfinopyruvate + L-Glutamate | cytosol | 2.6.1.1 | gva:HMPREF0424_1220 | -
rxn04934_c: (R)-2-hydroxyacid:NAD+ oxidoreductase | (2R)-3-Sulfolactate + NAD ⇌ 3-Sulfopyruvate + NADH + H+ | cytosol | 1.1.1.272, 1.1.1.337 | gva:HMPREF0424_0584 | -
rxn27109_c: Serine Acetyltransferase | L-Serine + Acetyl-CoA ⇌ O-Acetyl-L-serine + CoA | cytosol | 2.3.1.30 | gvh:HMPREF9231_0552 or mpl:Mpal_1220 | -
rxn32343_c: Cysteine Synthase | H2S + O-Acetyl-L-serine → Acetate + L-Cysteine | cytosol | 2.5.1.47, 2.5.1.65 | gva:HMPREF0424_0549 or pfla:Pflav_073950 | -
rxn00426_c: L-Serine hydro-lyase (deaminating) | L-Serine ⇌ Dehydroalanine + H2O | cytosol | 4.3.1.17 | gva:HMPREF0424_0569 | -
rxn35283_c: DNA (cytosine-5-)-methyltransferase | S-Adenosyl-L-methionine + DNA cytosine ⇌ S-Adenosyl-homocysteine + DNA 5-methylcytosine + H+ | cytosol | 2.1.1.37 | dsw:QR90_05065 | -
rxn00143_c: S-Adenosyl-L-homocysteine homocysteinylribohydrolase | H2O + S-Adenosyl-homocysteine ⇌ S-Ribosylhomocysteine + Adenine | cytosol | 3.2.2.9 | gva:HMPREF0424_0220 | -
rxn30734_c: 5'-methylthioadenosine nucleosidase | H2O + 5-Methylthioadenosine ⇌ 5-Methylthio-D-ribose + Adenine | cytosol | 3.2.2.16, 3.2.2.9 | gva:HMPREF0424_0220 | -
rxn14169_c: S-(5-deoxy-D-ribos-5-yl)-L-homocysteine homocysteine-lyase[(4S)-4,5-dihydroxypentan-2,3-dione-forming] | S-Ribosylhomocysteine → N-(3-Oxododecanoyl)homoserine lactone + Homocysteine | cytosol | 4.4.1.21 | gva:HMPREF0424_1054 | -
rxn35345_c: 5-Methyltetrahydrofolate:L-homocysteine S-methyltransferase | Homocysteine + 5-Methyltetrahydrofolate ⇌ L-Methionine + Tetrahydrofolate | cytosol | 2.1.1.13 | daa:AKL17_2636 | -
rxn28979_c: Methionine Adenosyltransferase | H2O + ATP + L-Methionine → Phosphate + PPi + S-Adenosyl-L-methionine + H+ | cytosol | 2.5.1.6 | gva:HMPREF0424_0913 | -
rxn35284_c: 5-Methyltetrahydropteroyltriglutamate---Homocysteine S-Methyltransferase | Homocysteine + 5-Methyltetrahydropteroyltri-L-glutamate → L-Methionine + Tetrahydropteroyltri-L-glutamate | cytosol | 2.1.1.14 | gva:HMPREF0424_0934 | -
rxn28988_c: Putrescine Aminopropyltransferase | S-Adenosylmethioninamine + Putrescine ⇌ 5-Methylthioadenosine + Spermidine + H+ | cytosol | 2.5.1.16 | dat:HRM2_06250 | -
rxn34576_c: S-Adenosylmethioninamine:Spermidine 3-Aminopropyltransferase | Spermine + H+ + 5-Methylthioadenosine ⇌ Spermidine + S-Adenosylmethioninamine | cytosol | 2.5.1.16, 2.5.1.22 | dat:HRM2_06250 | -